Organism: Solanum lycopersicum
Source: MapMan bin assignment (MapMan store resource 539)

Genes assigned to this bin (3):
- LOC101245356 (ribosomal protein L7Ae/L30e/S12e/Gadd45 family protein)
- LOC101254162 (large ribosomal subunit protein eL30)
- Solyc01g009100

MapMan bin: Protein biosynthesis > ribosome biogenesis > large ribosomal subunit (LSU) > LSU proteome > component eL30
Identifier: 17.1.2.1.33
Parent bin: Protein biosynthesis > ribosome biogenesis > large ribosomal subunit (LSU) > LSU proteome
